Histidine metabolism in Nocardia transvalensis NBRC 15921
Subsystem of EMBL GEMs Nocardia transvalensis NBRC 15921, a genome-scale metabolic model of Nocardia transvalensis NBRC 15921. It holds 11 reactions and 13 genes.
The model file names no subsystems; reactions are grouped by the subsystem or pathway that their identifiers have in BiGG, VMH, KEGG or MetaCyc, so a group may be only a fragment of its pathway.

- Allantoate + H2O ⇌ (-)-Ureidoglycolate + Urea in the cytosol. Allantoate amidinohydrolase  reversible (EC 3.5.3.4), encoded by WP_051162891.1.
- ATP + Alpha-D-Ribose 5-phosphate ⇌ AMP + H+ + 5-Phospho-alpha-D-ribose 1-diphosphate in the cytosol. Phosphoribosylpyrophosphate synthetase (EC 2.7.6.1), encoded by WP_040750611.1.
- ATP + 5-Phospho-alpha-D-ribose 1-diphosphate → Diphosphate + 1-(5-Phosphoribosyl)-ATP in the cytosol. ATP phosphoribosyltransferase (EC 2.4.2.17), encoded by WP_040748523.1.
- H2O + 1-(5-Phosphoribosyl)-ATP → H+ + Diphosphate + 1-(5-Phosphoribosyl)-AMP in the cytosol. Phosphoribosyl-ATP pyrophosphatase (EC 3.6.1.31), encoded by WP_040748524.1.
- H2O + 1-(5-Phosphoribosyl)-AMP → 1-(5-Phosphoribosyl)-5-[(5-phosphoribosylamino)methylideneamino]imidazole-4-carboxamide in the cytosol. Phosphoribosyl-AMP cyclohydrolase (EC 3.5.4.19), encoded by WP_040747767.1.
- 1-(5-Phosphoribosyl)-5-[(5-phosphoribosylamino)methylideneamino]imidazole-4-carboxamide ⇌ 5-[(5-phospho-1-deoxyribulos-1-ylamino)methylideneamino]-1-(5-phosphoribosyl)imidazole-4-carboxamide in the cytosol. 1-(5-phosphoribosyl)-5-[(5-phosphoribosylamino)methylideneamino)imidazole-4-carboxamide isomerase (EC 5.3.1.16), encoded by WP_040747764.1.
- L-Glutamine + 5-[(5-phospho-1-deoxyribulos-1-ylamino)methylideneamino]-1-(5-phosphoribosyl)imidazole-4-carboxamide → 5-Amino-1-(5-Phospho-D-ribosyl)imidazole-4-carboxamide + D-erythro-1-(Imidazol-4-yl)glycerol 3-phosphate + L-Glutamate + H+ in the cytosol. Imidazole-glycerol-3-phosphate synthase (EC 4.1.3.-), encoded by WP_040747766.1.
- D-erythro-1-(Imidazol-4-yl)glycerol 3-phosphate → H2O + 3-(Imidazol-4-yl)-2-oxopropyl phosphate in the cytosol. Imidazoleglycerol-phosphate dehydratase (EC 4.2.1.19), encoded by WP_040747761.1.
- L-Glutamate + 3-(Imidazol-4-yl)-2-oxopropyl phosphate → 2-Oxoglutarate + L-Histidinol phosphate in the cytosol. Histidinol-phosphate transaminase (EC 2.6.1.9), encoded by WP_040744682.1 or WP_040747760.1 or WP_083905270.1.
- H2O + L-Histidinol phosphate → L-Histidinol + Phosphate in the cytosol. Histidinol-phosphatase (EC 3.1.3.15), encoded by WP_040749992.1.
- H2O + L-Histidinol + 2 NAD+ → 3 H+ + L-Histidine + 2 NADH in the cytosol. Histidinol dehydrogenase (EC 1.1.1.23), encoded by WP_040747759.1.